L-proline biosynthesis in Rhodopirellula baltica SH 1

Class: Amino-acid biosynthesis. Proteins placed by automatic annotation (unreviewed entries).

Sub-pathway: L-proline from L-glutamate 5-semialdehyde
Step 1 of 1: pyrroline-5-carboxylate reductase (EC 1.5.1.2). Genes: proC (RB3891, Q7UTG7)
  L-proline + NAD(+) = (S)-1-pyrroline-5-carboxylate + NADH + 2 H(+) [RHEA:14105]
  L-proline + NADP(+) = (S)-1-pyrroline-5-carboxylate + NADPH + 2 H(+) [RHEA:14109]
